Organism: Lactuca sativa
Source: LettuceCyc enzyme list, placed on PMN pathways by enzyme name (computationally predicted pathway/genome database)

Steps:
1. uracil + NADPH + H+ => 5,6-dihydrouracil + NADP+ (EC 1.3.1.2)
   enzyme: dihydropyrimidine dehydrogenase, encoded by LSAT_1_V5_GN_0_10461
2. H2O + 5,6-dihydrouracil => H+ + 3-ureidopropanoate (EC 3.5.2.2)
   enzyme: dihydropyrimidinase, encoded by LSAT_1_V5_GN_3_110020
3. 3-ureidopropanoate + H2O + 2 H+ => β-alanine + ammonium + CO2 (EC 3.5.1.6)
   no enzyme is linked to this step in the database

Genes (2): LSAT_1_V5_GN_0_10461, LSAT_1_V5_GN_3_110020

The pathway described above is: uracil degradation I (reductive)

Identifier: PWY-3982
Synonyms: β-alanine biosynthesis
Pathway class: β Alanine Biosynthesis; Uracil Degradation
Linked pathways: uracil -> pyrimidine deoxyribonucleosides degradation
Evidence in the reference record: computational

Summary (from the reference record of this pathway):
General Information: Pyrimidines can be catabolized through three different pathways. The best characterized is the reductive pathway (this pathway and thymine degradation(reductive)) in which pyrimidines are reduced toβ-amino acids, CO2 and ammonia. The pathway is found in mammals, microorganisms and plants [PMID 13428755, 13416173, 8650301]. The oxidative pathway is only found in a few bacterial species and has not been characterized nearly as well. In it uracil is converted to urea and malonate via barbiturate [PMID 12981104, 14955523]. A third pathway has recently been discovered in E. coli and other bacteria, but has not been characterized yet [PMID 16540542]. β-alanine is a central component of (R)-pantothenate and γ-butyrobetaine biosynthesis. In bacteria the synthesis of β-alanine occurs through the decarboxylation of L-aspartate. This route of biosynthesis however appears to be unique to prokaryotes and absent in eukaryotes. In several plants species as well as mammals β-alanine was shown to be derived from the degradation of uracil [PMID 8650301]. Radiotracer experiments in germinating grains of Triticum sativum and whole plants of Limonium latifolium showed that uracil can be efficiently converted to the β-alanine. Experiments in Arabidopsis plants indicate that pyrimidine degradation may play an important role in re-allocating nitrogen stored in pyrimidines to general nitrogen metabolism pathways under conditions of low nitrogen [PMID 19413687]. In Arabidopsis thaliana: In Arabidopsis thaliana, at least three different enzymes have been linked to this pathway based on mutant phenotypes. Mutant plants (pyd1, pyd2, and pyd3) have increased levels of uracil and decreased release of labeled CO2 from C14-labeled uracil [PMID 19413687]. Furthermore, pyd2 and pyd3 mutants cannot survive on uracil as their sole nitrogen source indicating that these two enzymes are required for uracil catabolism. pyd1 mutants can survive on uracil and have a higher fraction of labeled uracil metabolized than the other two mutants suggesting that another may catalyze the first reaction in the pathway or that an alternative route of uracil degradation that still includes the second and and third reactions shown in this pathway [PMID 19413687]. Transcripts of all three Arabidopsis genes associated with this pathway (PYD1, 2, and 3), are up-regulated by growth under low nitrogen conditions or in the presence of high levels of uracil [PMID 19413687]. Currently, very little is known about the sub-cellular compartmentation of this pathway. But, the finding that PYD1 localizes to the plastid, PYD2 to the secretory system, and PYD3 to the cytosol indicates that this degradation pathway may be associated with more than one organelle [PMID 19413687] and that various intermediates may need to be transported during the catabolic process.
